EMBL GEMs Pelagibacterium luteolum CGMCC 1 10267: Transport, Inner Membrane
Organism: Pelagibacterium luteolum CGMCC 1 10267
135 reactions and 105 genes.
The model file names no subsystems; reactions are grouped by the subsystem or pathway that their identifiers have in BiGG, VMH, KEGG or MetaCyc, so a group may be only a fragment of its pathway.

1. 1,2 diacylglycerol transport via flipping (periplasm to cytoplasm, n-C12:0)
   1,2-Diacyl-sn-glycerol (didodecanoyl, n-C12:0) [periplasm] => 1,2-Diacyl-sn-glycerol (didodecanoyl, n-C12:0) [cytosol]

2. 1,2 diacylglycerol transport via flipping (periplasm to cytoplasm, n-C14:0)
   1,2-Diacyl-sn-glycerol (ditetradecanoyl, n-C14:0) [periplasm] => 1,2-Diacyl-sn-glycerol (ditetradecanoyl, n-C14:0) [cytosol]

3. 1,2 diacylglycerol transport via flipping (periplasm to cytoplasm, n-C16:0)
   1,2-Diacyl-sn-glycerol (dihexadecanoyl, n-C16:0) [periplasm] => 1,2-Diacyl-sn-glycerol (dihexadecanoyl, n-C16:0) [cytosol]

4. 1,2 diacylglycerol transport via flipping (periplasm to cytoplasm, n-C16:1)
   1,2-Diacyl-sn-glycerol (dihexadec-9-enoyl, n-C16:1) [periplasm] => 1,2-Diacyl-sn-glycerol (dihexadec-9-enoyl, n-C16:1) [cytosol]

5. 1,2 diacylglycerol transport via flipping (periplasm to cytoplasm, n-C18:1)
   1,2-Diacyl-sn-glycerol (dioctadec-11-enoyl, n-C18:1) [periplasm] => 1,2-Diacyl-sn-glycerol (dioctadec-11-enoyl, n-C18:1) [cytosol]

6. 1,4-alpha-D-glucan transport via ABC system (periplasm)
   ATP [cytosol] + H2O [cytosol] + 1,4-alpha-D-glucan [periplasm] => 1,4-alpha-D-glucan [cytosol] + ADP [cytosol] + H+ [cytosol] + Phosphate [cytosol]
   Genes: WP_090590191.1 and WP_090593537.1 and WP_090593539.1 and WP_090593541.1

7. 2-Acyl-sn-glycero-3-phosphatidate (n-C14:0) transporter via facilitated diffusion (periplasm)
   2-tetradecanoyl-sn-glycerol 3-phosphate [periplasm] => 2-tetradecanoyl-sn-glycerol 3-phosphate [cytosol]

8. 2-Acyl-sn-glycero-3-phosphatidate (n-C16:0) transporter via facilitated diffusion (periplasm)
   2-hexadecanoyl-sn-glycerol 3-phosphate [periplasm] => 2-hexadecanoyl-sn-glycerol 3-phosphate [cytosol]

9. 2-Acyl-sn-glycero-3-phosphatidate (n-C16:1) transporter via facilitated diffusion (periplasm)
   2-hexadec-9-enoyl-sn-glycerol 3-phosphate [periplasm] => 2-hexadec-9-enoyl-sn-glycerol 3-phosphate [cytosol]

10. 2-Acyl-sn-glycero-3-phosphatidate (n-C18:1) transporter via facilitated diffusion (periplasm)
   2-octadec-11-enoyl-sn-glycerol 3-phosphate [periplasm] => 2-octadec-11-enoyl-sn-glycerol 3-phosphate [cytosol]

11. 2-Acyl-sn-glycero-3-phosphoethanolamine (n-C12:0) transporter via facilitated diffusion (periplasm)
   2-Acyl-sn-glycero-3-phosphoethanolamine (n-C12:0) [periplasm] => 2-Acyl-sn-glycero-3-phosphoethanolamine (n-C12:0) [cytosol]

12. 2-Acyl-sn-glycero-3-phosphoethanolamine (n-C14:0) transporter via facilitated diffusion (periplasm)
   2-Acyl-sn-glycero-3-phosphoethanolamine (n-C14:0) [periplasm] => 2-Acyl-sn-glycero-3-phosphoethanolamine (n-C14:0) [cytosol]

13. 2-Acyl-sn-glycero-3-phosphoethanolamine (n-C16:0) transporter via facilitated diffusion (periplasm)
   2-Acyl-sn-glycero-3-phosphoethanolamine (n-C16:0) [periplasm] => 2-Acyl-sn-glycero-3-phosphoethanolamine (n-C16:0) [cytosol]

14. 2-Acyl-sn-glycero-3-phosphoethanolamine (n-C16:1) transporter via facilitated diffusion (periplasm)
   2-Acyl-sn-glycero-3-phosphoethanolamine (n-C16:1) [periplasm] => 2-Acyl-sn-glycero-3-phosphoethanolamine (n-C16:1) [cytosol]

15. 2-Acyl-sn-glycero-3-phosphoethanolamine (n-C18:0) transporter via facilitated diffusion (periplasm)
   2-Acyl-sn-glycero-3-phosphoethanolamine (n-C18:0) [periplasm] => 2-Acyl-sn-glycero-3-phosphoethanolamine (n-C18:0) [cytosol]

16. 2-Acyl-sn-glycero-3-phosphoethanolamine (n-C18:1) transporter via facilitated diffusion (periplasm)
   2-Acyl-sn-glycero-3-phosphoethanolamine (n-C18:1) [periplasm] => 2-Acyl-sn-glycero-3-phosphoethanolamine (n-C18:1) [cytosol]

17. 2-Acyl-sn-glycero-3-phosphoglycerol (n-C18:0) transporter via facilitated diffusion (periplasm)
   2-Acyl-sn-glycero-3-phosphoglycerol (n-C18:0) [periplasm] => 2-Acyl-sn-glycero-3-phosphoglycerol (n-C18:0) [cytosol]

18. 2DHGLCNkt tpp
   H+ [periplasm] + 2-Dehydro-D-gluconate [periplasm] => H+ [cytosol] + 2-Dehydro-D-gluconate [cytosol]

19. 4 hydroxyphenylacetate transport in via proton symport periplasm
   H+ [periplasm] + 4-Hydroxyphenylacetate [periplasm] => H+ [cytosol] + 4-Hydroxyphenylacetate [cytosol]
   Genes: WP_090598321.1

20. Acetate reversible transport via proton symport (periplasm)
   Acetate [periplasm] + H+ [periplasm] <=> Acetate [cytosol] + H+ [cytosol]
   Genes: WP_090590332.1

21. Na+/Acetate symport (periplasm)
   Acetate [periplasm] + Sodium [periplasm] <=> Acetate [cytosol] + Sodium [cytosol]
   Genes: WP_090590332.1

22. Adenosine transport in via proton symport (periplasm)
   Adenosine [periplasm] + H+ [periplasm] <=> Adenosine [cytosol] + H+ [cytosol]

23. D-alanyl-D-alanine (DalaDala) transport via ABC system (periplasm)
   ATP [cytosol] + H2O [cytosol] + D-Alanyl-D-alanine [periplasm] => ADP [cytosol] + D-Alanyl-D-alanine [cytosol] + H+ [cytosol] + Phosphate [cytosol]
   Genes: (WP_090595561.1 and WP_090596694.1 and WP_090597592.1 and WP_090597594.1 and WP_090597612.1) or (WP_090595561.1 and WP_090596694.1 and WP_090597594.1 and WP_090597612.1 and WP_090598675.1) or (WP_090596699.1 and WP_090596704.1 and WP_090598587.1 and WP_090598595.1 and WP_090598666.1) or (WP_090596704.1 and WP_090597591.1 and WP_090598587.1 and WP_090598595.1 and WP_090598666.1) or (WP_090597591.1 and WP_090598587.1 and WP_090598595.1 and WP_090598666.1 and WP_090598863.1)

24. L-arginine transport via ABC system (periplasm), EC 3.6.3.21
   ATP [cytosol] + H2O [cytosol] + L-Arginine [periplasm] => ADP [cytosol] + L-Arginine [cytosol] + H+ [cytosol] + Phosphate [cytosol]
   Genes: (WP_090590271.1 and WP_090597497.1) or (WP_090594543.1 and WP_090594549.1 and WP_090594552.1) or (WP_090594543.1 and WP_090594546.1 and WP_090594549.1 and WP_090594552.1) or (WP_090594543.1 and WP_090594549.1 and WP_090594552.1 and WP_090596855.1) or (WP_090596358.1 and WP_090596361.1 and WP_090596364.1 and WP_090596367.1)

25. Arsenite transporter via sodium antiport (periplasm)
   Arsenite [cytosol] + Sodium [periplasm] => Sodium [cytosol] + Arsenite [periplasm]
   Genes: WP_090593835.1

26. L-aspartate transport via ABC system (periplasm), EC 3.6.3.21
   ATP [cytosol] + H2O [cytosol] + L-Aspartate [periplasm] => ADP [cytosol] + L-Aspartate [cytosol] + H+ [cytosol] + Phosphate [cytosol]
   Genes: WP_090596358.1 and WP_090596361.1 and WP_090596364.1 and WP_090596367.1

27. L-aspartate transport in via proton symport (periplasm)
   L-Aspartate [periplasm] + H+ [periplasm] => L-Aspartate [cytosol] + H+ [cytosol]
   Genes: WP_090594745.1

28. Butyrate transport via proton symport, reversible (periplasm)
   Butyrate (n-C4:0) [periplasm] + H+ [periplasm] <=> Butyrate (n-C4:0) [cytosol] + H+ [cytosol]
   Genes: WP_090590332.1

29. Butyrate transport via sodium symport (periplasm)
   Butyrate (n-C4:0) [periplasm] + Sodium [periplasm] => Butyrate (n-C4:0) [cytosol] + Sodium [cytosol]
   Genes: WP_090590332.1

30. L-Cysteinylglycine (Cys-Gly) transport via ABC system (periplasm)
   ATP [cytosol] + H2O [cytosol] + Cys-Gly [periplasm] => ADP [cytosol] + Cys-Gly [cytosol] + H+ [cytosol] + Phosphate [cytosol]
   Genes: (WP_090595561.1 and WP_090596694.1 and WP_090597592.1 and WP_090597594.1 and WP_090597612.1) or (WP_090595561.1 and WP_090596694.1 and WP_090597594.1 and WP_090597612.1 and WP_090598675.1)

31. Choline transport via ABC system (periplasm)
   ATP [cytosol] + H2O [cytosol] + Choline [periplasm] => ADP [cytosol] + Choline [cytosol] + H+ [cytosol] + Phosphate [cytosol]
   Genes: WP_090594568.1 and WP_090594571.1 and WP_090594574.1 and WP_090594577.1

32. Choline transport via proton symport (periplasm)
   Choline [periplasm] + H+ [periplasm] => Choline [cytosol] + H+ [cytosol]
   Genes: WP_090595373.1

33. CO2 transporter via diffusion (periplasm)
   CO2 [periplasm] <=> CO2 [cytosol]
   Genes: none (spontaneous)

34. D-carnitine transport via ABC system (periplasm)
   ATP [cytosol] + H2O [cytosol] + D-Carnitine [periplasm] => ADP [cytosol] + D-Carnitine [cytosol] + H+ [cytosol] + Phosphate [cytosol]
   Genes: WP_090597447.1 and WP_090597448.1 and WP_090597449.1

35. D-carnitine outward transport (H+ antiport)
   D-Carnitine [periplasm] + H+ [periplasm] <=> D-Carnitine [cytosol] + H+ [cytosol]

36. Cyanate transport via proton symport (periplasm)
   Cyanate [periplasm] + H+ [periplasm] => Cyanate [cytosol] + H+ [cytosol]
   Genes: WP_090597792.1

37. Cytidine transport in via proton symport (periplasm)
   Cytidine [periplasm] + H+ [periplasm] <=> Cytidine [cytosol] + H+ [cytosol]

38. D-arabinose transport via proton antiport (periplasm)
   H+ [periplasm] + D Arabinose [cytosol] => H+ [cytosol] + D Arabinose [periplasm]
   Genes: WP_090598299.1

39. 1-deoxy-d-xyluose transport
   H+ [periplasm] + 1-deoxy-D-xylulose [periplasm] => 1-deoxy-D-xylulose [cytosol] + H+ [cytosol]

40. Ethanol reversible transport via diffusion (periplasm)
   Ethanol [periplasm] <=> Ethanol [cytosol]
   Genes: none (spontaneous)

41. Fatty-acid--CoA ligase (isobutanoate transport via vectoral Co-A coupling)
   ATP [cytosol] + CoA [cytosol] + H+ [periplasm] + Isobutyrate [periplasm] => AMP [cytosol] + H+ [cytosol] + Diphosphate [cytosol] + Isobutyryl-CoA [cytosol]

42. Formaldehyde transport via diffusion (periplasm)
   Formaldehyde [periplasm] <=> Formaldehyde [cytosol]
   Genes: none (spontaneous)

43. Iron (II) transport via ABC system (GTP) (periplasm)
   GTP [cytosol] + H2O [cytosol] + Fe2+ [periplasm] => Fe2+ [cytosol] + GDP [cytosol] + H+ [cytosol] + Phosphate [cytosol]
   Genes: WP_090596602.1

44. Iron (III) transport via ABC system (GTP) (periplasm)
   GTP [cytosol] + H2O [cytosol] + Fe3+ [periplasm] => Fe3+ [cytosol] + GDP [cytosol] + H+ [cytosol] + Phosphate [cytosol]
   Genes: WP_090596602.1

45. Enterochelin transport (secretion)
   Enterochelin [cytosol] + H+ [periplasm] => H+ [cytosol] + Enterochelin [periplasm]

46. Ferulate transport via diffusion   periplasm
   Ferulate [periplasm] <=> Ferulate [cytosol]

47. Formamide transport
   Formamide [cytosol] <=> Formamide [periplasm]

48. Sn-glycerol-3-phosphocholine transport via ABC system (periplasm)
   ATP [cytosol] + H2O [cytosol] + Sn-Glycero-3-phosphocholine [periplasm] => ADP [cytosol] + Sn-Glycero-3-phosphocholine [cytosol] + H+ [cytosol] + Phosphate [cytosol]
   Genes: WP_090591391.1 and WP_090591394.1 and WP_090591397.1 and WP_090598333.1

49. Sn-glycerol-3-phosphoethanolamine transport via ABC system (periplasm)
   ATP [cytosol] + H2O [cytosol] + Sn-Glycero-3-phosphoethanolamine [periplasm] => ADP [cytosol] + Sn-Glycero-3-phosphoethanolamine [cytosol] + H+ [cytosol] + Phosphate [cytosol]
   Genes: WP_090591391.1 and WP_090591394.1 and WP_090591397.1 and WP_090598333.1

50. Sn-glycerol-3-phosphoglycerol transport via ABC system (periplasm)
   ATP [cytosol] + H2O [cytosol] + Glycerophosphoglycerol [periplasm] => ADP [cytosol] + Glycerophosphoglycerol [cytosol] + H+ [cytosol] + Phosphate [cytosol]
   Genes: WP_090591391.1 and WP_090591394.1 and WP_090591397.1 and WP_090598333.1

51. D-galactose transport via ABC system (periplasm), EC 3.6.3.17
   ATP [cytosol] + H2O [cytosol] + D-Galactose [periplasm] => ADP [cytosol] + D-Galactose [cytosol] + H+ [cytosol] + Phosphate [cytosol]
   Genes: (WP_090594401.1 and WP_090598340.1 and WP_090598342.1) or (WP_090591615.1 and WP_090598340.1 and WP_090598344.1 and WP_090598347.1) or (WP_090598340.1 and WP_090598342.1 and WP_090598344.1 and WP_090598347.1)

52. D-galactose transport in via proton symport (periplasm)
   D-Galactose [periplasm] + H+ [periplasm] => D-Galactose [cytosol] + H+ [cytosol]
   Genes: WP_090593623.1

53. D-galacturonate transport via proton symport, reversible (periplasm)
   D-Galacturonate [periplasm] + H+ [periplasm] <=> D-Galacturonate [cytosol] + H+ [cytosol]
   Genes: WP_090596332.1

54. D-glucose transport via ABC system (periplasm), EC 3.6.3.17
   ATP [cytosol] + H2O [cytosol] + D-Glucose [periplasm] => ADP [cytosol] + D-Glucose [cytosol] + H+ [cytosol] + Phosphate [cytosol]
   Genes: WP_090596395.1 and WP_090596398.1 and WP_090596773.1 and WP_090596775.1

55. D-glucose transport in via proton symport (periplasm)
   D-Glucose [periplasm] + H+ [periplasm] => D-Glucose [cytosol] + H+ [cytosol]
   Genes: WP_090593623.1

56. D-glucuronate transport via proton symport, reversible (periplasm)
   D-Glucuronate [periplasm] + H+ [periplasm] <=> D-Glucuronate [cytosol] + H+ [cytosol]
   Genes: WP_090596332.1

57. L-glutamate transport via ABC system (periplasm), EC 3.6.3.21
   ATP [cytosol] + H2O [cytosol] + L-Glutamate [periplasm] => ADP [cytosol] + L-Glutamate [cytosol] + H+ [cytosol] + Phosphate [cytosol]
   Genes: WP_090596358.1 and WP_090596361.1 and WP_090596364.1 and WP_090596367.1

58. L-glutamate transport via proton symport, reversible (periplasm)
   L-Glutamate [periplasm] + H+ [periplasm] <=> L-Glutamate [cytosol] + H+ [cytosol]
   Genes: WP_090594745.1

59. Sn-Glycerol 2-phosphate transport via ABC system (periplasm)
   ATP [cytosol] + H2O [cytosol] + Glycerol 2-phosphate [periplasm] => ADP [cytosol] + Glycerol 2-phosphate [cytosol] + H+ [cytosol] + Phosphate [cytosol]
   Genes: WP_090591391.1 and WP_090591394.1 and WP_090591397.1 and WP_090598333.1

60. Sn-Glycerol 3-phosphate transport via ABC system (periplasm), EC 3.6.3.20
   ATP [cytosol] + H2O [cytosol] + Glycerol 3-phosphate [periplasm] => ADP [cytosol] + Glycerol 3-phosphate [cytosol] + H+ [cytosol] + Phosphate [cytosol]
   Genes: WP_090591391.1 and WP_090591394.1 and WP_090591397.1 and WP_090598333.1

61. Glycerol transport via channel (periplasm)
   Glycerol [cytosol] <=> Glycerol [periplasm]
   Genes: none (spontaneous)

62. Bicarbonate transport (Na/HCO3 cotransport periplasme)
   Sodium [periplasm] + Bicarbonate [periplasm] => Bicarbonate [cytosol] + Sodium [cytosol]
   Genes: WP_088439560.1 or WP_090599452.1

63. H2O transport via diffusion (periplasm)
   H2O [periplasm] <=> H2O [cytosol]
   Genes: none (spontaneous)

64. L-histidine transport via ABC system (periplasm), EC 3.6.3.21
   ATP [cytosol] + H2O [cytosol] + L-Histidine [periplasm] => ADP [cytosol] + H+ [cytosol] + L-Histidine [cytosol] + Phosphate [cytosol]
   Genes: (WP_090590271.1 and WP_090597497.1) or (WP_090594543.1 and WP_090594546.1 and WP_090594549.1 and WP_090594552.1) or (WP_090596358.1 and WP_090596361.1 and WP_090596364.1 and WP_090596367.1)

65. L-isoleucine transport via ABC system (periplasm)
   ATP [cytosol] + H2O [cytosol] + L-Isoleucine [periplasm] => ADP [cytosol] + H+ [cytosol] + L-Isoleucine [cytosol] + Phosphate [cytosol]
   Genes: WP_090596358.1 and WP_090596361.1 and WP_090596364.1 and WP_090596367.1

66. Indole transport via proton symport, irreversible (periplasm)
   H+ [cytosol] + Indole [cytosol] => H+ [periplasm] + Indole [periplasm]
   Genes: WP_090590036.1 or WP_090592429.1 or WP_090597941.1 or (WP_090597454.1 and WP_090597944.1)

67. Lactose transport via proton symport (periplasm)
   H+ [periplasm] + Lactose [periplasm] <=> H+ [cytosol] + Lactose [cytosol]

68. L-leucine transport via ABC system (periplasm)
   ATP [cytosol] + H2O [cytosol] + L-Leucine [periplasm] => ADP [cytosol] + H+ [cytosol] + L-Leucine [cytosol] + Phosphate [cytosol]
   Genes: (WP_090596358.1 and WP_090596361.1 and WP_090596364.1 and WP_090596367.1) or (WP_090596489.1 and WP_090597320.1 and WP_090597321.1 and WP_090597322.1)

69. Maltose transport via ABC system (periplasm), EC 3.6.3.19
   ATP [cytosol] + H2O [cytosol] + Maltose [periplasm] => ADP [cytosol] + H+ [cytosol] + Maltose [cytosol] + Phosphate [cytosol]
   Genes: WP_090590191.1 and WP_090593537.1 and WP_090593539.1 and WP_090593541.1

70. Maltohexaose transport via ABC system (periplasm)
   ATP [cytosol] + H2O [cytosol] + Maltohexaose [periplasm] => ADP [cytosol] + H+ [cytosol] + Maltohexaose [cytosol] + Phosphate [cytosol]
   Genes: WP_090590191.1 and WP_090593537.1 and WP_090593539.1 and WP_090593541.1

71. Maltopentaose transport via ABC system (periplasm)
   ATP [cytosol] + H2O [cytosol] + Maltopentaose [periplasm] => ADP [cytosol] + H+ [cytosol] + Maltopentaose [cytosol] + Phosphate [cytosol]
   Genes: WP_090590191.1 and WP_090593537.1 and WP_090593539.1 and WP_090593541.1

72. Maltotriose transport via ABC system (periplasm), EC 3.6.3
   ATP [cytosol] + H2O [cytosol] + Maltotriose [periplasm] => ADP [cytosol] + H+ [cytosol] + Maltotriose [cytosol] + Phosphate [cytosol]
   Genes: WP_090590191.1 and WP_090593537.1 and WP_090593539.1 and WP_090593541.1

73. Maltotetraose transport via ABC system (periplasm), EC 3.6.3
   ATP [cytosol] + H2O [cytosol] + Maltotetraose [periplasm] => ADP [cytosol] + H+ [cytosol] + Maltotetraose [cytosol] + Phosphate [cytosol]
   Genes: WP_090590191.1 and WP_090593537.1 and WP_090593539.1 and WP_090593541.1

74. Methanol reversible transport via diffusion (periplasm)
   Methanol [periplasm] <=> Methanol [cytosol]
   Genes: none (spontaneous)

75. L-methionine transport via ABC system (periplasm)
   ATP [cytosol] + H2O [cytosol] + L-Methionine [periplasm] => ADP [cytosol] + H+ [cytosol] + L-Methionine [cytosol] + Phosphate [cytosol]
   Genes: WP_090596358.1 and WP_090596361.1 and WP_090596364.1 and WP_090596367.1

76. Nitrate transport via ABC system (periplasm), EC 3.6.3.26
   ATP [cytosol] + H2O [cytosol] + Nitrate [periplasm] => ADP [cytosol] + H+ [cytosol] + Nitrate [cytosol] + Phosphate [cytosol]
   Genes: WP_090595577.1 and WP_090595695.1

77. Ornithine transport via ABC system (periplasm), EC 3.6.3.21
   ATP [cytosol] + H2O [cytosol] + Ornithine [periplasm] => ADP [cytosol] + H+ [cytosol] + Ornithine [cytosol] + Phosphate [cytosol]
   Genes: (WP_090594543.1 and WP_090594549.1 and WP_090594552.1) or (WP_090594543.1 and WP_090594546.1 and WP_090594549.1 and WP_090594552.1) or (WP_090594543.1 and WP_090594549.1 and WP_090594552.1 and WP_090596855.1)

78. Oxalate:Formate antiporter (periplasm)
   Formate [cytosol] + Oxalate [periplasm] <=> Oxalate [cytosol] + Formate [periplasm]
   Genes: WP_090591929.1

79. Phosphatidate transport via ABC system (n-C12:0, periplasm)
   ATP [cytosol] + H2O [cytosol] + 1,2-didodecanoyl-sn-glycerol 3-phosphate [cytosol] => ADP [cytosol] + H+ [cytosol] + Phosphate [cytosol] + 1,2-didodecanoyl-sn-glycerol 3-phosphate [periplasm]
   Genes: WP_090597027.1 or WP_090597461.1

80. Phosphatidate transport via ABC system (n-C14:0, periplasm)
   ATP [cytosol] + H2O [cytosol] + 1,2-ditetradecanoyl-sn-glycerol 3-phosphate [cytosol] => ADP [cytosol] + H+ [cytosol] + Phosphate [cytosol] + 1,2-ditetradecanoyl-sn-glycerol 3-phosphate [periplasm]
   Genes: WP_090597027.1 or WP_090597461.1

81. Phosphatidate transport via ABC system (n-C14:1, periplasm)
   ATP [cytosol] + H2O [cytosol] + 1,2-ditetradec-7-enoyl-sn-glycerol 3-phosphate [cytosol] => ADP [cytosol] + H+ [cytosol] + Phosphate [cytosol] + 1,2-ditetradec-7-enoyl-sn-glycerol 3-phosphate [periplasm]
   Genes: WP_090597027.1 or WP_090597461.1

82. Phosphatidate transport via ABC system (n-C16:0, periplasm)
   ATP [cytosol] + H2O [cytosol] + 1,2-dihexadecanoyl-sn-glycerol 3-phosphate [cytosol] => ADP [cytosol] + H+ [cytosol] + Phosphate [cytosol] + 1,2-dihexadecanoyl-sn-glycerol 3-phosphate [periplasm]
   Genes: WP_090597027.1 or WP_090597461.1

83. Phosphatidate transport via ABC system (n-C16:1, periplasm)
   ATP [cytosol] + H2O [cytosol] + 1,2-dihexadec-9-enoyl-sn-glycerol 3-phosphate [cytosol] => ADP [cytosol] + H+ [cytosol] + Phosphate [cytosol] + 1,2-dihexadec-9-enoyl-sn-glycerol 3-phosphate [periplasm]
   Genes: WP_090597027.1 or WP_090597461.1

84. Phosphatidate transport via ABC system (n-C18:0, periplasm)
   ATP [cytosol] + H2O [cytosol] + 1,2-dioctadecanoyl-sn-glycerol 3-phosphate [cytosol] => ADP [cytosol] + H+ [cytosol] + Phosphate [cytosol] + 1,2-dioctadecanoyl-sn-glycerol 3-phosphate [periplasm]
   Genes: WP_090597027.1 or WP_090597461.1

85. Phosphatidate transport via ABC system (n-C18:1, periplasm)
   ATP [cytosol] + H2O [cytosol] + 1,2-dioctadec-11-enoyl-sn-glycerol 3-phosphate [cytosol] => ADP [cytosol] + H+ [cytosol] + Phosphate [cytosol] + 1,2-dioctadec-11-enoyl-sn-glycerol 3-phosphate [periplasm]
   Genes: WP_090597027.1 or WP_090597461.1

86. Phosphatidylethanolamine transport via ABC system (n-C12:0, periplasm)
   ATP [cytosol] + H2O [cytosol] + Phosphatidylethanolamine (didodecanoyl, n-C12:0) [cytosol] => ADP [cytosol] + H+ [cytosol] + Phosphate [cytosol] + Phosphatidylethanolamine (didodecanoyl, n-C12:0) [periplasm]
   Genes: WP_090597027.1 or WP_090597461.1

87. Phosphatidylethanolamine transport via ABC system (n-C14:0, periplasm)
   ATP [cytosol] + H2O [cytosol] + Phosphatidylethanolamine (ditetradecanoyl, n-C14:0) [cytosol] => ADP [cytosol] + H+ [cytosol] + Phosphate [cytosol] + Phosphatidylethanolamine (ditetradecanoyl, n-C14:0) [periplasm]
   Genes: WP_090597027.1 or WP_090597461.1

88. Phosphatidylethanolamine transport via ABC system (n-C16:0, periplasm)
   ATP [cytosol] + H2O [cytosol] + Phosphatidylethanolamine (dihexadecanoyl, n-C16:0) [cytosol] => ADP [cytosol] + H+ [cytosol] + Phosphate [cytosol] + Phosphatidylethanolamine (dihexadecanoyl, n-C16:0) [periplasm]
   Genes: WP_090597027.1 or WP_090597461.1

89. Phosphatidylethanolamine transport via ABC system (n-C16:1, periplasm)
   ATP [cytosol] + H2O [cytosol] + Phosphatidylethanolamine (dihexadec-9enoyl, n-C16:1) [cytosol] => ADP [cytosol] + H+ [cytosol] + Phosphate [cytosol] + Phosphatidylethanolamine (dihexadec-9enoyl, n-C16:1) [periplasm]
   Genes: WP_090597027.1 or WP_090597461.1

90. Phosphatidylethanolamine transport via ABC system (n-C18:0, periplasm)
   ATP [cytosol] + H2O [cytosol] + Phosphatidylethanolamine (dioctadecanoyl, n-C18:0) [cytosol] => ADP [cytosol] + H+ [cytosol] + Phosphate [cytosol] + Phosphatidylethanolamine (dioctadecanoyl, n-C18:0) [periplasm]
   Genes: WP_090597027.1 or WP_090597461.1

91. Phosphatidylethanolamine transport via ABC system (n-C18:1, periplasm)
   ATP [cytosol] + H2O [cytosol] + Phosphatidylethanolamine (dioctadec-11-enoyl, n-C18:1) [cytosol] => ADP [cytosol] + H+ [cytosol] + Phosphate [cytosol] + Phosphatidylethanolamine (dioctadec-11-enoyl, n-C18:1) [periplasm]
   Genes: WP_090597027.1 or WP_090597461.1

92. Phosphatidylglycerol transport via ABC system (n-C12:0, periplasm)
   ATP [cytosol] + H2O [cytosol] + Phosphatidylglycerol (didodecanoyl, n-C12:0) [cytosol] => ADP [cytosol] + H+ [cytosol] + Phosphate [cytosol] + Phosphatidylglycerol (didodecanoyl, n-C12:0) [periplasm]
   Genes: WP_090597027.1 or WP_090597461.1

93. Phosphatidylglycerol transport via ABC system (n-C14:0, periplasm)
   ATP [cytosol] + H2O [cytosol] + Phosphatidylglycerol (ditetradecanoyl, n-C14:0) [cytosol] => ADP [cytosol] + H+ [cytosol] + Phosphate [cytosol] + Phosphatidylglycerol (ditetradecanoyl, n-C14:0) [periplasm]
   Genes: WP_090597027.1 or WP_090597461.1

94. Phosphatidylglycerol transport via ABC system (n-C14:1, periplasm)
   ATP [cytosol] + H2O [cytosol] + Phosphatidylglycerol (ditetradec-7-enoyl, n-C14:1) [cytosol] => ADP [cytosol] + H+ [cytosol] + Phosphate [cytosol] + Phosphatidylglycerol (ditetradec-7-enoyl, n-C14:1) [periplasm]
   Genes: WP_090597027.1 or WP_090597461.1

95. Phosphatidylglycerol transport via ABC system (n-C16:0, periplasm)
   ATP [cytosol] + H2O [cytosol] + Phosphatidylglycerol (dihexadecanoyl, n-C16:0) [cytosol] => ADP [cytosol] + H+ [cytosol] + Phosphate [cytosol] + Phosphatidylglycerol (dihexadecanoyl, n-C16:0) [periplasm]
   Genes: WP_090597027.1 or WP_090597461.1

96. Phosphatidylglycerol transport via ABC system (n-C16:1, periplasm)
   ATP [cytosol] + H2O [cytosol] + Phosphatidylglycerol (dihexadec-9-enoyl, n-C16:1) [cytosol] => ADP [cytosol] + H+ [cytosol] + Phosphate [cytosol] + Phosphatidylglycerol (dihexadec-9-enoyl, n-C16:1) [periplasm]
   Genes: WP_090597027.1 or WP_090597461.1

97. Phosphatidylglycerol transport via ABC system (n-C18:0, periplasm)
   ATP [cytosol] + H2O [cytosol] + Phosphatidylglycerol (dioctadecanoyl, n-C18:0) [cytosol] => ADP [cytosol] + H+ [cytosol] + Phosphate [cytosol] + Phosphatidylglycerol (dioctadecanoyl, n-C18:0) [periplasm]
   Genes: WP_090597027.1 or WP_090597461.1

98. Phosphatidylglycerol transport via ABC system (n-C18:1, periplasm)
   ATP [cytosol] + H2O [cytosol] + Phosphatidylglycerol (dioctadec-11-enoyl, n-C18:1) [cytosol] => ADP [cytosol] + H+ [cytosol] + Phosphate [cytosol] + Phosphatidylglycerol (dioctadec-11-enoyl, n-C18:1) [periplasm]
   Genes: WP_090597027.1 or WP_090597461.1

99. Phosphatidylglycerophosphate transport via ABC system (n-C12:0, periplasm)
   ATP [cytosol] + H2O [cytosol] + Phosphatidylglycerophosphate (didodecanoyl, n-C12:0) [cytosol] => ADP [cytosol] + H+ [cytosol] + Phosphate [cytosol] + Phosphatidylglycerophosphate (didodecanoyl, n-C12:0) [periplasm]
   Genes: WP_090597027.1 or WP_090597461.1

100. Phosphatidylglycerophosphate transport via ABC system (n-C14:0, periplasm)
   ATP [cytosol] + H2O [cytosol] + Phosphatidylglycerophosphate (ditetradecanoyl, n-C14:0) [cytosol] => ADP [cytosol] + H+ [cytosol] + Phosphate [cytosol] + Phosphatidylglycerophosphate (ditetradecanoyl, n-C14:0) [periplasm]
   Genes: WP_090597027.1 or WP_090597461.1

101. Phosphatidylglycerophosphate transport via ABC system (n-C14:1, periplasm)
   ATP [cytosol] + H2O [cytosol] + Phosphatidylglycerophosphate (ditetradec-7-enoyl, n-C14:1) [cytosol] => ADP [cytosol] + H+ [cytosol] + Phosphate [cytosol] + Phosphatidylglycerophosphate (ditetradec-7-enoyl, n-C14:1) [periplasm]
   Genes: WP_090597027.1 or WP_090597461.1

102. Phosphatidylglycerophosphate transport via ABC system (n-C16:0, periplasm)
   ATP [cytosol] + H2O [cytosol] + Phosphatidylglycerophosphate (dihexadecanoyl, n-C16:0) [cytosol] => ADP [cytosol] + H+ [cytosol] + Phosphate [cytosol] + Phosphatidylglycerophosphate (dihexadecanoyl, n-C16:0) [periplasm]
   Genes: WP_090597027.1 or WP_090597461.1

103. Phosphatidylglycerophosphate transport via ABC system (n-C16:1, periplasm)
   ATP [cytosol] + H2O [cytosol] + Phosphatidylglycerophosphate (dihexadec-9-enoyl, n-C16:1) [cytosol] => ADP [cytosol] + H+ [cytosol] + Phosphate [cytosol] + Phosphatidylglycerophosphate (dihexadec-9-enoyl, n-C16:1) [periplasm]
   Genes: WP_090597027.1 or WP_090597461.1

104. Phosphatidylglycerophosphate transport via ABC system (n-C18:0, periplasm)
   ATP [cytosol] + H2O [cytosol] + Phosphatidylglycerophosphate (dioctadecanoyl, n-C18:0) [cytosol] => ADP [cytosol] + H+ [cytosol] + Phosphate [cytosol] + Phosphatidylglycerophosphate (dioctadecanoyl, n-C18:0) [periplasm]
   Genes: WP_090597027.1 or WP_090597461.1

105. Phosphatidylglycerophosphate transport via ABC system (n-C18:1, periplasm)
   ATP [cytosol] + H2O [cytosol] + Phosphatidylglycerophosphate (dioctadec-11-enoyl, n-C18:1) [cytosol] => ADP [cytosol] + H+ [cytosol] + Phosphate [cytosol] + Phosphatidylglycerophosphate (dioctadec-11-enoyl, n-C18:1) [periplasm]
   Genes: WP_090597027.1 or WP_090597461.1

106. Phenol transport in via proton symport (periplasm)
   H+ [periplasm] + Phenol [periplasm] => H+ [cytosol] + Phenol [cytosol]

107. Inorganic diphosphatase (one proton translocation) (periplasm), EC 3.6.1.1
   H2O [cytosol] + Diphosphate [cytosol] => 2 Phosphate [cytosol] + H+ [periplasm]
   Genes: WP_090590695.1

108. H+/Propionate symporter (periplasm)
   H+ [periplasm] + Propionate (n-C3:0) [periplasm] => H+ [cytosol] + Propionate (n-C3:0) [cytosol]
   Genes: WP_090590332.1

109. Na+/Propionate symporter (periplasm)
   Sodium [periplasm] + Propionate (n-C3:0) [periplasm] => Sodium [cytosol] + Propionate (n-C3:0) [cytosol]
   Genes: WP_090590332.1

110. Propanol transport in via proton symport (periplasm)
   H+ [periplasm] + 1-Propanol [periplasm] => H+ [cytosol] + 1-Propanol [cytosol]

111. L-proline transport via ABC system (periplasm)
   ATP [cytosol] + H2O [cytosol] + L-Proline [periplasm] => ADP [cytosol] + H+ [cytosol] + Phosphate [cytosol] + L-Proline [cytosol]
   Genes: (WP_090597447.1 and WP_090597448.1 and WP_090597449.1) or (WP_090596358.1 and WP_090596361.1 and WP_090596364.1 and WP_090596367.1)

112. L-Prolinylglycine (Pro-Gly) transport via ABC system (periplasm)
   ATP [cytosol] + H2O [cytosol] + L-Prolinylglycine [periplasm] => ADP [cytosol] + H+ [cytosol] + Phosphate [cytosol] + L-Prolinylglycine [cytosol]
   Genes: (WP_090595561.1 and WP_090596694.1 and WP_090597592.1 and WP_090597594.1 and WP_090597612.1) or (WP_090595561.1 and WP_090596694.1 and WP_090597594.1 and WP_090597612.1 and WP_090598675.1)

113. Putrescine transport via ABC system (periplasm), EC 3.6.3.31
   ATP [cytosol] + H2O [cytosol] + Putrescine [periplasm] => ADP [cytosol] + H+ [cytosol] + Phosphate [cytosol] + Putrescine [cytosol]
   Genes: WP_090597353.1 or (WP_090596804.1 and WP_090596806.1 and WP_090596808.1 and WP_090596810.1)

114. Pyruvate reversible transport via proton symport (periplasm)
   H+ [periplasm] + Pyruvate [periplasm] <=> H+ [cytosol] + Pyruvate [cytosol]
   Genes: WP_090590332.1

115. Pyruvate transport via sodium symport
   Sodium [periplasm] + Pyruvate [periplasm] => Sodium [cytosol] + Pyruvate [cytosol]
   Genes: WP_090590332.1

116. D-ribose transport via ABC system (periplasm), EC 3.6.3.17
   ATP [cytosol] + H2O [cytosol] + D-Ribose [periplasm] => ADP [cytosol] + H+ [cytosol] + Phosphate [cytosol] + D-Ribose [cytosol]
   Genes: WP_090595652.1 or (WP_090592241.1 and WP_090594397.1 and WP_090594401.1) or (WP_090592241.1 and WP_090594401.1 and WP_090595652.1) or (WP_090594401.1 and WP_090598340.1 and WP_090598342.1) or (WP_090598340.1 and WP_090598342.1 and WP_090598344.1) or (WP_090591615.1 and WP_090598340.1 and WP_090598344.1 and WP_090598347.1) or (WP_090598340.1 and WP_090598342.1 and WP_090598344.1 and WP_090598347.1)

117. Sulfite transport via ABC system (periplasm)
   ATP [cytosol] + H2O [cytosol] + Sulfite [periplasm] => ADP [cytosol] + H+ [cytosol] + Phosphate [cytosol] + Sulfite [cytosol]
   Genes: WP_090592289.1 and WP_090592293.1 and WP_090592296.1 and WP_090592300.1

118. D-tartrate transport via proton symport (3 H) (periplasm)
   3 H+ [periplasm] + D-tartrate [periplasm] => 3 H+ [cytosol] + D-tartrate [cytosol]

119. Taurine transport via ABC system (periplasm), EC 3.6.3.36
   ATP [cytosol] + H2O [cytosol] + Taurine [periplasm] => ADP [cytosol] + H+ [cytosol] + Phosphate [cytosol] + Taurine [cytosol]

120. L-tyrosine reversible transport via proton symport (periplasm)
   H+ [periplasm] + L-Tyrosine [periplasm] <=> H+ [cytosol] + L-Tyrosine [cytosol]
   Genes: WP_090596206.1

121. Uridine transport in via proton symport (periplasm)
   H+ [periplasm] + Uridine [periplasm] <=> H+ [cytosol] + Uridine [cytosol]

122. L-valine transport via ABC system (periplasm)
   ATP [cytosol] + H2O [cytosol] + L-Valine [periplasm] => ADP [cytosol] + H+ [cytosol] + Phosphate [cytosol] + L-Valine [cytosol]
   Genes: WP_090596358.1 and WP_090596361.1 and WP_090596364.1 and WP_090596367.1

123. Vanillinproton symport transport
   H+ [periplasm] + Vanillin [periplasm] <=> H+ [cytosol] + Vanillin [cytosol]

124. D-xylose transport via ABC system (periplasm)
   ATP [cytosol] + H2O [cytosol] + D-Xylose [periplasm] => ADP [cytosol] + H+ [cytosol] + Phosphate [cytosol] + D-Xylose [cytosol]
   Genes: WP_090597512.1 and WP_090597513.1 and WP_090599079.1

125. Arsenate reversible transport via symport (periplasm)
   H+ [periplasm] + Arsenate [periplasm] <=> Arsenate [cytosol] + H+ [cytosol]

126. Arsenate transporter via sodium antiport (periplasm)
   Arsenate [cytosol] + Sodium [periplasm] => Sodium [cytosol] + Arsenate [periplasm]
   Genes: WP_090593835.1

127. Chromate transport via ABC system (periplasm)
   ATP [cytosol] + H2O [cytosol] + Chromate [periplasm] => ADP [cytosol] + H+ [cytosol] + Phosphate [cytosol] + Chromate [cytosol]
   Genes: WP_090592289.1 and WP_090592293.1 and WP_090592296.1 and WP_090592300.1

128. Chromate transport out via proton antiport (cytoplasm to periplasm)
   H+ [periplasm] + Chromate [cytosol] => H+ [cytosol] + Chromate [periplasm]
   Genes: WP_090593031.1 and WP_090599507.1

129. L-cysteine export via ABC system (cytoplasm to periplasm), EC 3.6.3.21
   ATP [cytosol] + L-Cysteine [cytosol] + H2O [cytosol] => ADP [cytosol] + H+ [cytosol] + Phosphate [cytosol] + L-Cysteine [periplasm]
   Genes: WP_090594608.1 and WP_090594609.1

130. L-cysteine uptake via ABC system (periplasm), EC 3.6.3.21
   ATP [cytosol] + H2O [cytosol] + L-Cysteine [periplasm] => ADP [cytosol] + L-Cysteine [cytosol] + H+ [cytosol] + Phosphate [cytosol]
   Genes: WP_090590263.1 and WP_090590271.1 and WP_090596851.1

131. L-cysteine export via facilitated transport
   L-Cysteine [cytosol] => L-Cysteine [periplasm]
   Genes: WP_090590581.1 or WP_090593886.1

132. Glutathione export via ABC system (cytoplasm to periplasm)
   ATP [cytosol] + Reduced glutathione [cytosol] + H2O [cytosol] => ADP [cytosol] + H+ [cytosol] + Phosphate [cytosol] + Reduced glutathione [periplasm]
   Genes: WP_090594608.1 and WP_090594609.1

133. Reduced glutathione via ABC system (periplasm)
   ATP [cytosol] + H2O [cytosol] + Reduced glutathione [periplasm] => ADP [cytosol] + Reduced glutathione [cytosol] + H+ [cytosol] + Phosphate [cytosol]
   Genes: (WP_090595553.1 and WP_090595598.1 and WP_090596001.1 and WP_090596694.1) or (WP_090595553.1 and WP_090595598.1 and WP_090596694.1 and WP_090597594.1)

134. L-lysine transport via ABC system (periplasm), EC 3.6.3.21
   ATP [cytosol] + H2O [cytosol] + L-Lysine [periplasm] => ADP [cytosol] + H+ [cytosol] + L-Lysine [cytosol] + Phosphate [cytosol]
   Genes: (WP_090590271.1 and WP_090597497.1) or (WP_090594543.1 and WP_090594549.1 and WP_090594552.1) or (WP_090590221.1 and WP_090594543.1 and WP_090594546.1 and WP_090594549.1) or (WP_090594543.1 and WP_090594546.1 and WP_090594549.1 and WP_090594552.1) or (WP_090594543.1 and WP_090594549.1 and WP_090594552.1 and WP_090596855.1)

135. L-lysine transport out via proton antiport (cytoplasm to periplasm)
   L-Lysine [cytosol] + H+ [periplasm] => H+ [cytosol] + L-Lysine [periplasm]
   Genes: WP_090598463.1